A KEGG organism pathway
Organism: Microbacterium limosum (Prokaryotes > Bacteria > Actinomycetota > Microbacterium)
Derived from the reference map by orthology, which does not show that the pathway is active here.

Genes
  secY (RYJ27_11420): preprotein translocase subunit SecY [K03076]
  secE (RYJ27_02885): preprotein translocase subunit SecE [K03073]
  secG (RYJ27_07015): preprotein translocase subunit SecG [K03075]
  secD (RYJ27_06360): protein translocase subunit SecD [K03072]
  secF (RYJ27_06365): protein translocase subunit SecF [K03074]
  RYJ27_06355: preprotein translocase subunit YajC [K03210]
  yidC (RYJ27_13465): membrane protein insertase YidC [K03217]
  secA (RYJ27_08610): preprotein translocase subunit SecA [K03070; EC 7.4.2.8]
  ffh (RYJ27_04825): signal recognition particle protein [K03106; EC 3.6.5.4]
  ffs (RYJ27_03145): signal recognition particle sRNA small type [K01983]
  ftsY (RYJ27_04800): signal recognition particle-docking protein FtsY [K03110]
  tatA (RYJ27_06760): Sec-independent protein translocase subunit TatA [K03116]
  RYJ27_03575: Sec-independent protein translocase TatB [K03117]
  tatC (RYJ27_06755): twin-arginine translocase subunit TatC [K03118]
  lepB (RYJ27_04915): signal peptidase I [K03100; EC 3.4.21.89]
  RYJ27_00920: hypothetical protein [K03101; EC 3.4.23.36]
  lspA (RYJ27_04500): signal peptidase II [K03101; EC 3.4.23.36]
  RYJ27_05395: signal peptidase II [K03101; EC 3.4.23.36]
  RYJ27_13225: signal peptidase II [K03101; EC 3.4.23.36]
  RYJ27_13300: signal peptidase II [K03101; EC 3.4.23.36]
  RYJ27_13315: signal peptidase II [K03101; EC 3.4.23.36]
  RYJ27_13330: signal peptidase II [K03101; EC 3.4.23.36]
  RYJ27_13345: signal peptidase II [K03101; EC 3.4.23.36]

Name of this pathway: Protein export - Microbacterium limosum
KEGG pathway mliy03060
Class: Genetic Information Processing > Folding, sorting and degradation
